Glycolysis in Mesobacillus jeotgali SBJS01

Genome GCF_014856545.2 (Bacilli); 10 of 18 orthologous groups present.

- Pgi, Glucose-6-phosphate isomerase (COG0166; EC 5.3.1.9): FOF60_RS20390 (WP_192472602.1, 449 aa)
- PfkA, 6-phosphofructokinase, ATP- or PPi-dependent (COG0205; EC 2.7.1.11;EC 2.7.1.90): FOF60_RS18595 (WP_192473742.1, 319 aa)
- RbsK, 6-phosphofructokinase, ribokinase family (COG0524; EC 2.7.1.11): FOF60_RS03365 (WP_192469768.1, 328 aa), FOF60_RS11795 (WP_192471162.1, 296 aa)
- Fba, Fructose bisphosphate aldolase, class II (COG0191; EC 4.1.2.13): FOF60_RS23430 (WP_102264606.1, 285 aa)
- TpiA, Triosephosphate isomerase (COG0149; EC 5.3.1.1): FOF60_RS21230 (WP_192470058.1, 253 aa)
- GapA, Glyceraldehyde-3-phosphate dehydrogenase (COG0057; EC 1.2.1.12): FOF60_RS18510 (WP_192471431.1, 343 aa), FOF60_RS21240 (WP_192470056.1, 335 aa)
- Pgk, 3-phosphoglycerate kinase (COG0126; EC 2.7.2.3): FOF60_RS21235 (WP_192470057.1, 394 aa)
- GpmI, Phosphoglycerate mutase, BPG-independent (COG0696; EC 5.4.2.12): FOF60_RS21225 (WP_192470059.1, 512 aa)
- Eno, Enolase (COG0148; EC 4.2.1.11): FOF60_RS21220 (WP_192470060.1, 432 aa)
- PykF, Pyruvate kinase (COG0469; EC 2.7.1.40): FOF60_RS18590 (WP_192473743.1, 586 aa)
Not found in this genome: Glk (COG0837), Hxk (COG5026), OxdD (COG2140), Pfk2 (COG4809), Fba1 (COG3588), FbaB (COG1830), GpmA (COG0588), ApgM (COG3635)
